L-tryptophan degradation via kynurenine pathway in Caulobacter vibrioides OR37

Class: Amino-acid degradation. Proteins placed by automatic annotation (unreviewed entries).

Sub-pathway: L-kynurenine from L-tryptophan
Step 1 of 2: tryptophan 2,3-dioxygenase (EC 1.13.11.11). Genes: kynA (OR37_03411, R0E569)
  L-tryptophan + O2 = N-formyl-L-kynurenine [RHEA:24536]
